Riboflavin biosynthesis in Pseudomonas karstica

Class: Cofactor biosynthesis. Proteins placed by automatic annotation (unreviewed entries).

Sub-pathway: 2-hydroxy-3-oxobutyl phosphate from D-ribulose 5-phosphate
Step 1 of 1: 3,4-dihydroxy-2-butanone-4-phosphate synthase (EC 4.1.99.12). Genes: ribB (GIR22_17925, A0A7X2RUC4), ribB (GIR22_01785, A0A7X2UWY5)
  D-ribulose 5-phosphate = (2S)-2-hydroxy-3-oxobutyl phosphate + formate + H(+) [RHEA:18457]

Sub-pathway: 5-amino-6-(D-ribitylamino)uracil from GTP
Step 1 of 4: GTP cyclohydrolase II (EC 3.5.4.25). Genes: ribA (GIR22_17900, A0A7X2UZC1)
  GTP + 4 H2O = 2,5-diamino-6-hydroxy-4-(5-phosphoribosylamino)-pyrimidine + formate + 2 phosphate + 3 H(+) [RHEA:23704]
Step 2 of 4: diaminohydroxyphosphoribosylaminopyrimidine deaminase (EC 3.5.4.26); 5-amino-6-(5-phosphoribosylamino)uracil reductase (EC 1.1.1.193). Genes: ribD (GIR22_17935, A0A7X2RUX9)
  2,5-diamino-6-hydroxy-4-(5-phosphoribosylamino)-pyrimidine + H2O + H(+) = 5-amino-6-(5-phospho-D-ribosylamino)uracil + NH4(+) [RHEA:21868]
  5-amino-6-(5-phospho-D-ribitylamino)uracil + NADP(+) = 5-amino-6-(5-phospho-D-ribosylamino)uracil + NADPH + H(+) [RHEA:17845]

Sub-pathway: riboflavin from 2-hydroxy-3-oxobutyl phosphate and 5-amino-6-(D-ribitylamino)uracil
Step 1 of 2: 6,7-dimethyl-8-ribityllumazine synthase (EC 2.5.1.78). Genes: ribE (GIR22_17920, A0A7X2RU20), ribH (GIR22_22990, A0A7X2UZL4)
  (2S)-2-hydroxy-3-oxobutyl phosphate + 5-amino-6-(D-ribitylamino)uracil = 6,7-dimethyl-8-(1-D-ribityl)lumazine + phosphate + 2 H2O + H(+) [RHEA:26152]
